Streptomycin biosynthesis - Salinimonas marina
KEGG pathway smaa00521
Organism: Salinimonas marina (Prokaryotes > Bacteria > other Gammaproteobacteria > Salinimonas)
Genes are placed on KEGG's reference pathway by orthology. The organism may not use every step.
Only part of this genome's gene assignments is listed here.
Class: Metabolism > Biosynthesis of other secondary metabolites

[dTDP-L-Rha biosynthesis, Glc-1P => dTDP-L-Rha (module M00793, complete in this genome)]
Step 1: D-Glucose 1-phosphate => dTDP-glucose. dTTP + D-Glucose 1-phosphate <=> Diphosphate + dTDP-glucose (R02328, EC 2.7.7.24). Catalysed by glucose-1-phosphate thymidylyltransferase: rfbA (IT774_01870).
Step 2: dTDP-glucose => dTDP-4-oxo-6-deoxy-D-glucose. dTDP-glucose <=> dTDP-4-oxo-6-deoxy-D-glucose + H2O (R06513, EC 4.2.1.46). Catalysed by dTDP-glucose 4,6-dehydratase: rfbB (IT774_01885).
Step 3: dTDP-4-oxo-6-deoxy-D-glucose <=> dTDP-4-dehydro-beta-L-rhamnose (R06514, EC 5.1.3.13). Catalysed by dTDP-4-dehydrorhamnose 3,5-epimerase: rfbC (IT774_01875).
Step 4: dTDP-4-dehydro-beta-L-rhamnose => dTDP-L-rhamnose. dTDP-L-rhamnose + NADP+ <=> dTDP-4-dehydro-beta-L-rhamnose + NADPH + H+ (R02777, EC 1.1.1.133). Catalysed by dTDP-4-dehydrorhamnose reductase: rfbD (IT774_01880).

[Further reactions]
* 1D-myo-Inositol 3-phosphate => myo-Inositol. 1D-myo-Inositol 3-phosphate + H2O <=> myo-Inositol + Orthophosphate (R01187, EC 3.1.3.25). Catalysed by myo-inositol-1(or 4)-monophosphatase: suhB (IT774_04515).
* D-Glucose => D-Glucose 6-phosphate. ATP + D-Glucose <=> ADP + D-Glucose 6-phosphate (R00299, EC 2.7.1.2). Catalysed by glucokinase: IT774_06985.

[Modules complete in this genome]
* dTDP-L-Rha biosynthesis, Glc-1P => dTDP-L-Rha (M00793)
